Tetrahydrobiopterin metabolism in Photobacterium phosphoreum
Subsystem of Photobacterium_phosphoreum_S20_bc16_testmultiplegenomes (TheMEMOLab/SalmonMicrobialGenomeAtlas_SMGA), a genome-scale metabolic model of Photobacterium phosphoreum. It holds 3 reactions and 3 genes.

reaction | equation | compartment | EC | gene rule | PMID
DHPR: 6, 7-Dihydropteridine Reductase | 6,7-dihydrobiopterin + proton + Nicotinamide adenine dinucleotide - reduced -> Nicotinamide adenine dinucleotide + 5,6,7,8-tetrahydrobiopterin | cytosol | 1.5.1.34 | Photobacterium_phosphoreum_S20_bc16__testmultiplegenomes.RAST.CDS.3325 or Photobacterium_phosphoreum_S20_bc16__testmultiplegenomes.RAST.CDS.4313 | -
GTPCI: GTP Cyclohydrolase I | GTP + Water -> 7,8-dihydroneopterin 3-triphosphate(4-) + Formate + proton | cytosol | 3.5.4.16 | Photobacterium_phosphoreum_S20_bc16__testmultiplegenomes.RAST.CDS.412 | -
r0398: NADPH:6, 7-Dihydropteridine Oxidoreductase Ec:1.5.1.34 | 6,7-dihydrobiopterin + proton + Nicotinamide adenine dinucleotide phosphate - reduced -> Nicotinamide adenine dinucleotide phosphate + 5,6,7,8-tetrahydrobiopterin | cytosol | - | Photobacterium_phosphoreum_S20_bc16__testmultiplegenomes.RAST.CDS.4313 or Photobacterium_phosphoreum_S20_bc16__testmultiplegenomes.RAST.CDS.3325 | -